# RNA processing > RNA surveillance > exosome complex > associated co-factor activities > SUPERKILLER (SKI) regulation complex

Organism: Chlamydomonas reinhardtii
Source: MapMan bin assignment (PLAZA 5.0)

RNA processing > RNA surveillance > exosome complex > associated co-factor activities > SUPERKILLER (SKI) regulation complex > RNA helicase component SKI2 (2):
- CHLRE_11g482483v5 (uncharacterized protein)
- CHLRE_06g289950v5 (uncharacterized protein)

RNA processing > RNA surveillance > exosome complex > associated co-factor activities > SUPERKILLER (SKI) regulation complex > component SKI8/VIP3 (1):
CHLRE_11g468377v5

Identifier: 16.4.1.2.6
Parent bin: RNA processing > RNA surveillance > exosome complex > associated co-factor activities
Child terms with annotated genes: RNA processing > RNA surveillance > exosome complex > associated co-factor activities > SUPERKILLER (SKI) regulation complex > RNA helicase component SKI2 (2); RNA processing > RNA surveillance > exosome complex > associated co-factor activities > SUPERKILLER (SKI) regulation complex > component SKI8/VIP3 (1)
